Pathway: IgSF CAM signaling - Centruroides sculpturatus (bark scorpion)
KEGG pathway cscu04517
Organism: Centruroides sculpturatus (bark scorpion) (Eukaryotes > Animals > other Arthropods > Chelicerates)
Projected from a reference pathway through KEGG orthologs, so not all of it need apply to this organism.

[Interactions and regulation (reference wiring, genes placed by orthology)]
111613899 [NRCAM]/111633877 [NRCAM]/111641090 [NRCAM] binds 111613899 [NRCAM]/111633877 [NRCAM]/111641090 [NRCAM].
111613899 [NRCAM]/111633877 [NRCAM]/111641090 [NRCAM] activates PlexB group (PlexB, 111620114 [PLXNA], 111620115 [PLXNA], 111634878 [PLXNA], 111636781 [PLXNA], 111639369 [PLXNA], 111639379 [PLXNA]) and 111613455 [ANK2]/111626691 [ANK2]/111631113 [ANK2].
111613455 [ANK2]/111626691 [ANK2]/111631113 [ANK2] binds 111623780 [SPTBN1_4_5] group (111623780 [SPTBN1_4_5], 111623793 [SPTBN1_4_5], beta-Spec, alpha-Spec, 111624102 [SPTAN]).
111620504 [PTK2] activates 111627124 [SRC]/111640550 [SRC].
111627124 [SRC]/111640550 [SRC] activates 111622135 [RHOA]/111623706 [RHOA].
NetA/111612914 [NTN1]/111641219 [NTN1] binds 111630248 [UNC5]/111640716 [UNC5].
111630248 [UNC5]/111640716 [UNC5] activates 111633350 [PTPN11]/111639704 [PTPN11]/111640721 [PTPN11].
111627124 [SRC]/111640550 [SRC] activates 111630248 [UNC5]/111640716 [UNC5] by phosphorylation.
111620504 [PTK2] activates 111630248 [UNC5]/111640716 [UNC5] by phosphorylation.
sl activates D-myo-Inositol 1,4,5-trisphosphate.
111613324 [SLIT2]/111639771 [SLIT2] binds 111625838 [ROBO2].
111625838 [ROBO2] activates 111638038 [SRGAP] and 111618680 [ABL1].
111625838 [ROBO2] inhibits Akt/111628449 [AKT].
111618680 [ABL1] inhibits arm/111637228 [CTNNB1] by phosphorylation.
111638038 [SRGAP] inhibits 111620576 [CDC42]/111620584 [CDC42] and 111622135 [RHOA]/111623706 [RHOA].
111638038 [SRGAP] inhibits the complex of zip/111635640 [MYH9s] + sqh group (sqh, Mlc-c, 111620494 [MYL12], 111622529 [MYL12], 111626684 [MYL6]).
The complex of 111621343 [WASL] + mbt/111620156 [PAK3] activates 111618030 [ACTB_G1] group (111618030 [ACTB_G1], 111631404 [ACTB_G1], 111634316 [ACTB_G1], 111640591 [ACTB_G1], 111642245 [ACTB_G1]).
cora binds alpha-Spec/111624102 [SPTAN].
111620576 [CDC42]/111620584 [CDC42] activates IRSp53/111613387 [BAIAP2].
IRSp53/111613387 [BAIAP2] indirectly activates 111618030 [ACTB_G1] group.
111620414 [PXN]/111635177 [PXN] inhibits 111631769 [ARF6]/111633856 [ARF6].
111631769 [ARF6]/111633856 [ARF6] activates Mtl group (Mtl, 111624445 [RAC1], 111633176 [RAC1], 111634363 [RAC1]).
111619060 [NPHS1] group (111619060 [NPHS1], 111634112 [NPHS1], 111635045 [NPHS1], 111637098 [NPHS1], 111642161 [NPHS1]) binds 111619060 [NPHS1] group and 111622485 [KIRREL].
111622485 [KIRREL] activates 111622183 [TJP1]/111633761 [TJP1], 111626056 [NCK2]/111636031 [NCK2] and the complex of 111635886 [PARD3] + 111626011 [PARD6]/111626029 [PARD6]/111626030 [PARD6].
111626056 [NCK2]/111636031 [NCK2] indirectly activates 111621343 [WASL].
111621343 [WASL] indirectly activates Arpc5 group (Arpc5, Arpc3A, Arpc1, Arp3, Arpc2, 111634328 [ARPC5], 111628096 [ARPC4], 111628115 [ARPC4], 111635635 [ACTR2], 111636038 [ACTR2]).
Arpc5 group activates 111618030 [ACTB_G1] group.
111622183 [TJP1]/111633761 [TJP1] indirectly activates 111637772 [AIP3].
111637772 [AIP3] activates 111618030 [ACTB_G1] group.
111619060 [NPHS1] group activates 111622183 [TJP1]/111633761 [TJP1], 111626056 [NCK2]/111636031 [NCK2] and the complex of 111635886 [PARD3] + 111626011 [PARD6]/111626029 [PARD6]/111626030 [PARD6].
111622485 [KIRREL] binds 111619060 [NPHS1] group and 111622485 [KIRREL].
111622135 [RHOA] group (Mtl, 111622135 [RHOA], 111623706 [RHOA], 111624445 [RAC1], 111633176 [RAC1], 111634363 [RAC1]) indirectly activates 111620504 [PTK2] and 111620414 [PXN]/111635177 [PXN].
sl indirectly activates Calcium cation.
cora indirectly activates 111618030 [ACTB_G1] group.

[Genes]
111613899: neuroglian-like [K06756]
111633877: neuroglian-like isoform X1 [K06756]
111641090: neuroglian-like [K06756]
111613455: titin-like [K09255]
111626691: ankyrin-3-like [K09255]
111631113: ankyrin-3-like isoform X1 [K09255]
alpha-Spec (111620721): LOW QUALITY PROTEIN: spectrin alpha chain-like [K06114]
111624102: spectrin alpha chain-like [K06114]
111623780: spectrin beta chain, non-erythrocytic 1-like [K06115]
111623793: spectrin beta chain-like [K06115]
beta-Spec (111625454): spectrin beta chain-like [K06115]
111618030: actin, clone 403 [K05692]
111631404: actin, cytoplasmic 3-like [K05692]
111634316: actin, cytoplasmic 1-like [K05692]
111640591: actin-4-like [K05692]
111642245: actin, cytoplasmic A3a-like [K05692]
111620114: plexin-A2-like [K06820]
111620115: plexin-A2-like [K06820]
PlexB (111626676): plexin-B-like [K06820]
111634878: plexin-A2-like [K06820]
111636781: plexin-A2-like [K06820]
111639369: plexin-B-like [K06820]
111639379: plexin-B-like [K06820]
111615211: tubulin alpha-1A chain isoform X1 [K07374]
111618217: tubulin alpha-1A chain-like [K07374]
111618537: tubulin alpha-1C chain-like [K07374]
111624159: tubulin alpha-1B chain-like [K07374]
111635780: tubulin alpha-1C chain-like [K07374]
111612515: tubulin beta chain-like [K07375]
111626503: tubulin beta chain-like [K07375]
111626945: tubulin beta-4B chain [K07375]
111626947: tubulin beta-4B chain-like [K07375]
111630141: tubulin beta-4B chain-like [K07375]
111639052: tubulin beta chain [K07375]
111639904: tubulin beta-4 chain-like [K07375]
111627893: tyrosine kinase receptor Cad96Ca-like [K04362; EC 2.7.10.1]
111629419: tyrosine kinase receptor Cad96Ca-like [K04362; EC 2.7.10.1]
cora (111629950): protein 4.1-like [K23961]
111634998: fasciclin-2-like [K06491]
Appl (111637608): amyloid-beta-like protein isoform X1 [K04520]
Nrx-IV (111625716): neurexin-4-like isoform X1 [K07380]
111635851: potassium voltage-gated channel protein Shaker-like isoform X1 [K04874]
111639281: potassium voltage-gated channel protein Shaker-like isoform X1 [K04874]
111641370: potassium voltage-gated channel protein Shaker-like isoform X1 [K04874]
111636571: dynein light chain 1, cytoplasmic [K10418]
111612914: netrin-1-like [K06843]
NetA (111638173): netrin-1-like [K06843]
111641219: netrin-1-like [K06843]
111620504: focal adhesion kinase 1-like [K05725; EC 2.7.10.2]
111627124: tyrosine-protein kinase Fyn-like [K05704; EC 2.7.10.2]
111640550: tyrosine-protein kinase Fyn-like [K05704; EC 2.7.10.2]
111622135: ras-like GTP-binding protein Rho1 isoform X1 [K04513]
111623706: ras-like GTP-binding protein Rho1 isoform X1 [K04513]
111620576: cdc42 homolog [K04393]
111620584: cdc42 homolog [K04393]
111624445: ras-related C3 botulinum toxin substrate 1 [K04392]
Mtl (111632699): ras-related C3 botulinum toxin substrate 1-like [K04392]
111633176: ras-related protein ced-10-like [K04392]
111634363: ras-related protein ced-10-like isoform X1 [K04392]
sl (111628132): 1-phosphatidylinositol 4,5-bisphosphate phosphodiesterase gamma-1-like [K01116; EC 3.1.4.11]
111630248: netrin receptor UNC5C-like isoform X1 [K07521]
111640716: netrin receptor UNC5C-like [K07521]
111633350: tyrosine-protein phosphatase non-receptor type 11-like isoform X1 [K07293; EC 3.1.3.48]
111639704: tyrosine-protein phosphatase non-receptor type 11-like [K07293; EC 3.1.3.48]
111640721: tyrosine-protein phosphatase corkscrew-like [K07293; EC 3.1.3.48]
111613324: protein slit-like [K06839]
111639771: slit homolog 2 protein-like [K06839]
111625838: LOW QUALITY PROTEIN: roundabout homolog 1-like [K06754]
111638038: SLIT-ROBO Rho GTPase-activating protein 1-like isoform X1 [K07526]
111618680: tyrosine-protein kinase Abl-like [K06619; EC 2.7.10.2]
Akt (111612887): LOW QUALITY PROTEIN: RAC serine/threonine-protein kinase-like [K04456; EC 2.7.11.1]
111628449: serine/threonine-protein kinase Aurora-3-like isoform X1 [K04456; EC 2.7.11.1]
111637228: armadillo segment polarity protein-like [K02105]
arm (111641638): armadillo segment polarity protein-like [K02105]
111642253: CDK5 and ABL1 enzyme substrate 2-like [K28621]
111619060: nephrin-like [K24496]
111634112: synaptogenesis protein syg-2-like [K24496]
111635045: nephrin-like isoform X1 [K24496]
111637098: nephrin-like isoform X1 [K24496]
111642161: synaptogenesis protein syg-2-like [K24496]
111621343: neural Wiskott-Aldrich syndrome protein-like [K23612]
111620156: serine/threonine-protein kinase PAK 3-like [K05733; EC 2.7.11.1]
mbt (111621119): serine/threonine-protein kinase PAK 4-like [K05736; EC 2.7.11.1]
zip (111626340): myosin heavy chain, non-muscle-like isoform X1 [K10352]
111635640: LOW QUALITY PROTEIN: myosin heavy chain, non-muscle-like [K10352]
111620494: myosin regulatory light chain sqh-like [K12757]
111622529: myosin regulatory light chain 12B-like [K12757]
sqh (111634261): myosin regulatory light chain sqh [K12757]
111626684: myosin-2 essential light chain-like [K12751]
Mlc-c (111636495): myosin-2 essential light chain-like [K12751]
111613387: uncharacterized protein LOC111613387 [K05627]
IRSp53 (111635649): brain-specific angiogenesis inhibitor 1-associated protein 2-like isoform X1 [K05627]
111620414: paxillin-like isoform X1 [K05760]
111635177: paxillin-like [K05760]
111631769: ADP-ribosylation factor 6-like [K07941]
111633856: ADP-ribosylation factor 6 [K07941]
111622485: irregular chiasm C-roughest protein-like isoform X1 [K25874]
111622183: tight junction protein ZO-1-like [K05701]
111633761: tight junction protein ZO-1-like [K05701]
111637772: membrane-associated guanylate kinase, WW and PDZ domain-containing protein 1-like isoform X1 [K05631]
111626056: cytoplasmic protein NCK2-like isoform X1 [K19862]
111636031: cytoplasmic protein NCK2-like [K19862]
111635635: actin-related protein 2 isoform X1 [K17260]
111636038: actin-related protein 2-like [K17260]
Arp3 (111625650): actin-related protein 3-like [K18584]
Arpc1 (111621215): actin-related protein 2/3 complex subunit 1A-like isoform X1 [K05757]
Arpc2 (111619781): probable actin-related protein 2/3 complex subunit 2 [K05758]
Arpc3A (111622319): actin-related protein 2/3 complex subunit 3-like [K05756]
111628096: actin-related protein 2/3 complex subunit 4 [K05755]
111628115: actin-related protein 2/3 complex subunit 4-like [K05755]
Arpc5 (111612781): actin-related protein 2/3 complex subunit 5-like [K05754]
111634328: actin-related protein 2/3 complex subunit 5-like protein [K05754]
111635886: partitioning defective 3 homolog [K04237]
111626011: partitioning defective 6 homolog beta-like [K06093]
111626029: partitioning defective 6 homolog beta-like [K06093]
111626030: partitioning defective 6 homolog beta-like [K06093]
111612684: protein kinase
